One subsystem of Gut microbiome atlas model msp_1302, a genome-scale metabolic model of unclassified Clostridiales 5 (metagenomic species pangenome msp_1302): 5 reactions.
The model file names no subsystems; reactions are grouped by the subsystem or pathway that their identifiers have in BiGG, VMH, KEGG or MetaCyc, so a group may be only a fragment of its pathway.

1. Selenomethionine methanethiol-lyase (deaminating), EC 4.4.1.11
   H2O + Selenomethionine ⇌ NH3 + 2-Oxobutyrate + Methaneselenol  (cytosol)

2. O-Succinyl-L-homoserine succinate-lyase (adding cysteine), EC 2.5.1.48
   Selenocysteine + O-Succinylhomoserine ⇌ Succinate + H+ + Selenocystathionine  (cytosol)

3. Selenocystathionine L-homocysteine-lyase (deaminating), EC 4.4.1.8
   H2O + Selenocystathionine → NH3 + Pyruvate + Selenohomocysteine  (cytosol)

4. O-Phosphorylhomoserine succinate-lyase (adding cysteine), EC 2.5.1.48
   Selenocysteine + O-Phosphorylhomoserine ⇌ Phosphate + H+ + Selenocystathionine  (cytosol)

5. Hydrogen selenide:NADP+ oxidoreductase, EC 1.8.1.-
   3 NADPH + 3 H+ + Selenite → 3 H2O + 3 NADP + Selenide  (cytosol)

Subsystem: Selenocompound metabolism